Organism: Rattus norvegicus (translated from human by orthology)
Evidence: text mining, prediction, high-throughput screens or automatic expansion of pathway diagrams; not curated as such by hand

Text-mined or predicted regulation:
- Jund (Transcription factor JunD) induces transcription of [this gene product] [ExTRI; PMID 10779518]
- Rbpj represses transcription of [this gene product] [GEREDB; PMID 12954716]
- Transcription factors without a cited paper, each regulates transcription of [this gene product]: A0A8I5ZMQ8, Ets1, Spi1 [PAZAR, DoRothEA confidence D]; Myc [RegNetwork, TRED, DoRothEA confidence D]

Target: Cebpz
Identifier: D3ZNU1